EMBL GEMs Flammeovirga pacifica WPAGA1: Pentose phosphate pathway
Organism: Flammeovirga pacifica WPAGA1
11 reactions and 13 genes.
The model file names no subsystems; reactions are grouped by the subsystem or pathway that their identifiers have in BiGG, VMH, KEGG or MetaCyc, so a group may be only a fragment of its pathway.

1. Glucose 6-phosphate dehydrogenase, EC 1.1.1.49
   D-Glucose 6-phosphate + Nicotinamide adenine dinucleotide phosphate <=> 6-phospho-D-glucono-1,5-lactone + H+ + Nicotinamide adenine dinucleotide phosphate - reduced  (cytosol)

2. 6-phosphogluconolactonase, EC 3.1.1.31
   6-phospho-D-glucono-1,5-lactone + H2O => 6-Phospho-D-gluconate + H+  (cytosol)
   Genes: WP_044221524.1 or WP_044227674.1

3. 6-phosphogluconate dehydratase, EC 4.2.1.12
   6-Phospho-D-gluconate => 2-Dehydro-3-deoxy-D-gluconate 6-phosphate + H2O  (cytosol)

4. 2-dehydro-3-deoxy-phosphogluconate aldolase, EC 4.1.2.55
   2-Dehydro-3-deoxy-D-gluconate 6-phosphate => Glyceraldehyde 3-phosphate + Pyruvate  (cytosol)
   Genes: WP_044217659.1 or WP_044217763.1

5. Transaldolase, EC 2.2.1.2
   Glyceraldehyde 3-phosphate + Sedoheptulose 7-phosphate <=> D-Erythrose 4-phosphate + D-Fructose 6-phosphate  (cytosol)
   Genes: WP_044225392.1 or WP_044227531.1

6. Sedoheptulose 1,7-bisphosphate D-glyceraldehyde-3-phosphate-lyase, EC 4.1.2.13
   Sedoheptulose 1,7-bisphosphate <=> Dihydroxyacetone phosphate + D-Erythrose 4-phosphate  (cytosol)
   Genes: WP_044220220.1

7. Transketolase, EC 2.2.1.1
   D-Erythrose 4-phosphate + D-Xylulose 5-phosphate <=> D-Fructose 6-phosphate + Glyceraldehyde 3-phosphate  (cytosol)
   Genes: WP_044227534.1 or (WP_044219399.1 and WP_044222559.1)

8. Transketolase, EC 2.2.1.1
   Alpha-D-Ribose 5-phosphate + D-Xylulose 5-phosphate <=> Glyceraldehyde 3-phosphate + Sedoheptulose 7-phosphate  (cytosol)
   Genes: WP_044227534.1 or (WP_044219399.1 and WP_044222559.1)

9. Phosphofructokinase (s7p), EC 2.7.1.11
   ATP + Sedoheptulose 7-phosphate => ADP + H+ + Sedoheptulose 1,7-bisphosphate  (cytosol)
   Genes: WP_044229269.1

10. Ribose-5-phosphate isomerase, EC 5.3.1.6
   Alpha-D-Ribose 5-phosphate <=> D-Ribulose 5-phosphate  (cytosol)
   Genes: WP_044229463.1

11. Ribulose 5-phosphate 3-epimerase, EC 5.1.3.1
   D-Ribulose 5-phosphate <=> D-Xylulose 5-phosphate  (cytosol)
   Genes: WP_044222360.1